Organism: Streptomyces bathyalis. Proteins placed by automatic annotation (unreviewed entries).

Sub-pathway: IMP from 5-formamido-1-(5-phospho-D-ribosyl)imidazole-4-carboxamide
Step 1 of 1: IMP cyclohydrolase (EC 3.5.4.10); phosphoribosylaminoimidazolecarboxamide formyltransferase (EC 2.1.2.3). Genes: purH (G4Z16_11590, A0A7T1T5W6)
  IMP + H2O = 5-formamido-1-(5-phospho-D-ribosyl)imidazole-4-carboxamide [RHEA:18445]
  (6R)-10-formyltetrahydrofolate + 5-amino-1-(5-phospho-beta-D-ribosyl)imidazole-4-carboxamide = 5-formamido-1-(5-phospho-D-ribosyl)imidazole-4-carboxamide + (6S)-5,6,7,8-tetrahydrofolate [RHEA:22192]

Sub-pathway: N(1)-(5-phospho-D-ribosyl)glycinamide from 5-phospho-alpha-D-ribose 1-diphosphate
Step 1 of 2: amidophosphoribosyltransferase (EC 2.4.2.14). Genes: purF (G4Z16_17775, A0A7T1WT90)
  5-phospho-beta-D-ribosylamine + L-glutamate + diphosphate = 5-phospho-alpha-D-ribose 1-diphosphate + L-glutamine + H2O [RHEA:14905]
Step 2 of 2: phosphoribosylamine--glycine ligase (EC 6.3.4.13). Genes: purD (G4Z16_17625, A0A7T1T7S7)
  5-phospho-beta-D-ribosylamine + glycine + ATP = N(1)-(5-phospho-beta-D-ribosyl)glycinamide + ADP + phosphate + H(+) [RHEA:17453]

Sub-pathway: N(2)-formyl-N(1)-(5-phospho-D-ribosyl)glycinamide from N(1)-(5-phospho-D-ribosyl)glycinamide (10-formyl THF route)
Step 1 of 1: phosphoribosylglycinamide formyltransferase 1 (EC 2.1.2.2). Genes: purN (G4Z16_11595, A0A7T1TCZ6)
  N(1)-(5-phospho-beta-D-ribosyl)glycinamide + (6R)-10-formyltetrahydrofolate = N(2)-formyl-N(1)-(5-phospho-beta-D-ribosyl)glycinamide + (6S)-5,6,7,8-tetrahydrofolate + H(+) [RHEA:15053]

Sub-pathway: 5-amino-1-(5-phospho-D-ribosyl)imidazole from N(2)-formyl-N(1)-(5-phospho-D-ribosyl)glycinamide
Step 1 of 2: phosphoribosylformylglycinamidine synthase (EC 6.3.5.3). Genes: purS (G4Z16_17720, A0A7T1T7R8), purL (G4Z16_17730, A0A7T1T7U9)
  N(2)-formyl-N(1)-(5-phospho-beta-D-ribosyl)glycinamide + L-glutamine + ATP + H2O = 2-formamido-N(1)-(5-O-phospho-beta-D-ribosyl)acetamidine + L-glutamate + ADP + phosphate + H(+) [RHEA:17129]
Step 1 of 2: phosphoribosylformylglycinamidine synthase (EC 6.3.5.3); glutaminase (EC 3.5.1.2). Genes: purQ (G4Z16_17725, A0A7T1T7R3)
  N(2)-formyl-N(1)-(5-phospho-beta-D-ribosyl)glycinamide + L-glutamine + ATP + H2O = 2-formamido-N(1)-(5-O-phospho-beta-D-ribosyl)acetamidine + L-glutamate + ADP + phosphate + H(+) [RHEA:17129]
  L-glutamine + H2O = L-glutamate + NH4(+) [RHEA:15889]
Step 2 of 2: phosphoribosylformylglycinamidine cyclo-ligase (EC 6.3.3.1). Genes: purM (G4Z16_17780, A0A7T1T7V6)
  2-formamido-N(1)-(5-O-phospho-beta-D-ribosyl)acetamidine + ATP = 5-amino-1-(5-phospho-beta-D-ribosyl)imidazole + ADP + phosphate + H(+) [RHEA:23032]

Sub-pathway: 5-amino-1-(5-phospho-D-ribosyl)imidazole-4-carboxylate from 5-amino-1-(5-phospho-D-ribosyl)imidazole (N5-CAIR route)
Step 1 of 2: 5-(carboxyamino)imidazole ribonucleotide synthase (EC 6.3.4.18). Genes: purK (G4Z16_21360, A0A7T1T8T1)
  5-amino-1-(5-phospho-beta-D-ribosyl)imidazole + hydrogencarbonate + ATP = 5-carboxyamino-1-(5-phospho-D-ribosyl)imidazole + ADP + phosphate + 2 H(+) [RHEA:19317]
Step 2 of 2: 5-(carboxyamino)imidazole ribonucleotide mutase (EC 5.4.99.18). Genes: purE (G4Z16_21355, A0A7T1T8U3)
  5-carboxyamino-1-(5-phospho-D-ribosyl)imidazole + H(+) = 5-amino-1-(5-phospho-D-ribosyl)imidazole-4-carboxylate [RHEA:13193]

Sub-pathway: 5-amino-1-(5-phospho-D-ribosyl)imidazole-4-carboxamide from 5-amino-1-(5-phospho-D-ribosyl)imidazole-4-carboxylate
Step 1 of 2: phosphoribosylaminoimidazolesuccinocarboxamide synthase (EC 6.3.2.6). Genes: purC (G4Z16_17640, A0A7T1T7P2)
  5-amino-1-(5-phospho-D-ribosyl)imidazole-4-carboxylate + L-aspartate + ATP = (2S)-2-[5-amino-1-(5-phospho-beta-D-ribosyl)imidazole-4-carboxamido]succinate + ADP + phosphate + 2 H(+) [RHEA:22628]
Step 2 of 2: adenylosuccinate lyase (EC 4.3.2.2). Genes: G4Z16_31035 (A0A7T1WVE7)
  N(6)-(1,2-dicarboxyethyl)-AMP = fumarate + AMP [RHEA:16853]
  (2S)-2-[5-amino-1-(5-phospho-beta-D-ribosyl)imidazole-4-carboxamido]succinate = 5-amino-1-(5-phospho-beta-D-ribosyl)imidazole-4-carboxamide + fumarate [RHEA:23920]

Sub-pathway: formate from 10-formyl-5,6,7,8-tetrahydrofolate
Step 1 of 1: formyltetrahydrofolate deformylase (EC 3.5.1.10). Genes: purU (G4Z16_19620, A0A7T1T8A7)
  (6R)-10-formyltetrahydrofolate + H2O = (6S)-5,6,7,8-tetrahydrofolate + formate + H(+) [RHEA:19833]

Not placed at a step:
Other members. Genes: purD (G4Z16_20510, A0A7T1T8K7)

Pathway: IMP biosynthesis via de novo pathway (purine metabolism) in Streptomyces bathyalis.
